Purine nucleoside salvage in Paracoccus gahaiensis

Class: Purine metabolism. Proteins placed by automatic annotation (unreviewed entries).

Other members. Genes: FA743_15070 (A0A4U0RQF0)
